Phosphate and sulfur in Hyphomicrobium sulfonivorans WDL6
Subsystem of EMBL GEMs Hyphomicrobium sulfonivorans WDL6, a genome-scale metabolic model of Hyphomicrobium sulfonivorans WDL6. It holds 8 reactions and 3 genes.
The model file names no subsystems; reactions are grouped by the subsystem or pathway that their identifiers have in BiGG, VMH, KEGG or MetaCyc, so a group may be only a fragment of its pathway.

reaction | equation | compartment | EC | gene rule | PMID
FMN dependent monooxygenase  ethanesulfonate | O2 + Ethanesulfonate + Flavin mononucleotide reduced => Acetaldehyde + FMN + H+ + H2O + Sulfite | cytosol | - | WP_068461481.1 | -
Sulfite reductase  NADPH2 | 4 H+ + 3 NADPH + Sulfite => 3 H2O + Hydrogen sulfide + 3 NADP+ | cytosol | 1.8.1.2 | WP_068461277.1 or WP_068461279.1 | -
FmnRD dependent monooxygenase  methanesulfonate | Methanesulfonate + O2 + Flavin mononucleotide reduced => Formaldehyde + FMN + H+ + H2O + Sulfite | cytosol | - | WP_068461481.1 | -
FMN dependent monooxygenase  butanesulfonate | O2 + Butanesulfonate + Flavin mononucleotide reduced => Butanal + FMN + H+ + H2O + Sulfite | cytosol | - | WP_068461481.1 | -
FMN dependent monooxygenase  hexanesulfonate | O2 + Flavin mononucleotide reduced + Hexanesulfonate => FMN + H+ + H2O + Sulfite + Hexanal | cytosol | - | WP_068461481.1 | -
FMN dependent monooxygenase  taurine | O2 + Taurine + Flavin mononucleotide reduced => FMN + H+ + H2O + Sulfite + Aminoacetaldehyde | cytosol | - | WP_068461481.1 | -
FMN dependent monooxygenase  sulfoacetate | O2 + Flavin mononucleotide reduced + Sulfoacetate => FMN + Glyoxylate + H+ + H2O + Sulfite | cytosol | - | WP_068461481.1 | -
FMN dependent monooxygenase  isethionate | O2 + Flavin mononucleotide reduced + Isethionate => FMN + Glycolaldehyde + H+ + H2O + Sulfite | cytosol | - | WP_068461481.1 | -

Genes: WP_068461481.1, WP_068461277.1, WP_068461279.1